Steroid biosynthesis in Acrocephalus arundinaceus

Class: Lipid metabolism. Proteins placed by automatic annotation (unreviewed entries).

Other members. Genes: Cyp17a1 (ACRARU_R03405, A0A7K7PED0)
